Organism: Callithrix jacchus

Receptors in cell-cell communication lists:
1. FLRT1: listed by ConnectomeDB2025; inferred from the human pair; PMID 26633812
2. FLRT3: listed by ConnectomeDB2025; inferred from the human pair; PMID 26633812

Ligand: UNC5C